Organism: Xenopus tropicalis

Ligands in cell-cell communication lists:
pdyn: listed by ConnectomeDB2025; inferred from the human pair; PMID 39009835, 7869844
penk: listed by ConnectomeDB2025; inferred from the human pair; PMID 8624732
pomc: listed by ConnectomeDB2025; inferred from the human pair; PMID 8624732

Receptor: oprk1